Cell wall organisation > hemicellulose > heteromannan
Helianthus annuus, MapMan bin assignment (PLAZA 5.0)

Identifier: 21.2.3
Parent bin: Cell wall organisation > hemicellulose
Child terms with annotated genes: Cell wall organisation > hemicellulose > heteromannan > biosynthesis (30); Cell wall organisation > hemicellulose > heteromannan > modification and degradation (18)

Cell wall organisation > hemicellulose > heteromannan > biosynthesis (30):
HanXRQChr17g0538171, HanXRQChr08g0237181, HanXRQChr17g0559741, HanXRQChr13g0398051, HanXRQChr14g0456331, HanXRQChr14g0451941, HanXRQChr14g0452041, HanXRQChr11g0323101, HanXRQChr14g0452071, HanXRQChr14g0452061, HanXRQChr14g0452161, HanXRQChr12g0358461, HanXRQChr17g0543451, HanXRQChr06g0172801, HanXRQChr10g0311481, HanXRQChr09g0255441, HanXRQChr07g0206681, HanXRQChr10g0309011, HanXRQChr14g0452201, HanXRQChr13g0396931, HanXRQChr14g0432631, HanXRQChr12g0359911, HanXRQChr02g0051641, HanXRQChr02g0059551, HanXRQChr03g0088461,
HanXRQChr02g0054151, HanXRQChr14g0452051, HanXRQChr07g0197551, HanXRQChr14g0452171, HanXRQChr09g0255451

Cell wall organisation > hemicellulose > heteromannan > modification and degradation (18):
HanXRQChr08g0215831, HanXRQChr01g0008141, HanXRQChr01g0000561, HanXRQChr17g0535141, HanXRQChr02g0039241, HanXRQChr06g0166881, HanXRQChr09g0266831, HanXRQChr02g0039191, HanXRQChr14g0440531, HanXRQChr02g0040891, HanXRQChr01g0008151, HanXRQChr02g0039211, HanXRQChr16g0524021, HanXRQChr17g0555121, HanXRQChr09g0266841, HanXRQChr01g0000541, HanXRQChr02g0040881, HanXRQChr10g0289361
